Organism: Trachymyrmex septentrionalis. Proteins placed by automatic annotation (unreviewed entries).

Sub-pathway: 5,6,7,8-tetrahydrofolate from 7,8-dihydrofolate
Step 1 of 1: dihydrofolate reductase (EC 1.5.1.3). Genes: ALC56_09407 (A0A195F7T6)
  (6S)-5,6,7,8-tetrahydrofolate + NADP(+) = 7,8-dihydrofolate + NADPH + H(+) [RHEA:15009]

Pathway: tetrahydrofolate biosynthesis (cofactor biosynthesis) in Trachymyrmex septentrionalis.
